N-acetylneuraminate metabolism in Poseidonocella sedimentorum

Class: Amino-sugar metabolism. Proteins placed by automatic annotation (unreviewed entries).

Member: N-acylneuraminate cytidylyltransferase (EC 2.7.7.43). Genes: SAMN04515673_11024 (A0A1I6EDP5)
  an N-acylneuraminate + CTP = a CMP-N-acyl-beta-neuraminate + diphosphate [RHEA:11344]
